Cytoskeleton organisation > microfilament network > actin polymerisation > SCAR/WAVE ARP2/3-activating complex > component NAP1
Acer truncatum, MapMan bin assignment (PLAZA 5.0)

Identifier: 20.2.2.2.2
Parent bin: Cytoskeleton organisation > microfilament network > actin polymerisation > SCAR/WAVE ARP2/3-activating complex

Genes assigned to this bin (1):
- Atru.chr10.559
